Organism: Arabidopsis lyrata subsp. lyrata. Proteins placed by automatic annotation (unreviewed entries).

Sub-pathway: N-acetyl-alpha-D-glucosamine 1-phosphate from alpha-D-glucosamine 6-phosphate (route I)
Step 1 of 2: glucosamine-phosphate N-acetyltransferase (EC 2.3.1.4). Genes: ARALYDRAFT_909552 (D7M7G0)
  D-glucosamine 6-phosphate + acetyl-CoA = N-acetyl-D-glucosamine 6-phosphate + CoA + H(+) [RHEA:10292]
Step 2 of 2: phosphoacetylglucosamine mutase (EC 5.4.2.3). Genes: ARALYDRAFT_661657 (D7LXR2)
  N-acetyl-alpha-D-glucosamine 1-phosphate = N-acetyl-D-glucosamine 6-phosphate [RHEA:23804]

Not placed at a step:
Other members. Genes: ARALYDRAFT_492876 (D7MG54)

Pathway: UDP-N-acetyl-alpha-D-glucosamine biosynthesis (nucleotide-sugar biosynthesis) in Arabidopsis lyrata subsp. lyrata.
